Path2Models BMID000000142066: Purine metabolism
Organism: Naumovozyma dairenensis (strain ATCC 10597 / BCRC 20456 / CBS 421 / NBRC 0211 / NRRL Y-12639)
64 reactions and 82 genes.
The model assigns no subsystems; reactions are grouped by the KEGG pathway of their KEGG reaction, so a group may be only a fragment of its pathway. Arrows are two-way because the pipeline did not curate directions.

1. ATP:pyruvate 2-O-phosphotransferase (MNXR4545_i), EC 2.7.1.40
   pyruvate + ATP <-> H(+) + ADP + phosphoenolpyruvate  (intracellular)
   Genes: PYK2 [NDAI_0E03940] or CDC19 [NDAI_0H01150] or YNK1 [NDAI_0C00520]

2. GTP:pyruvate 2-O-phosphotransferase (MNXR59149_i), EC 2.7.1.40
   H(+) + pyruvate + GTP <-> H(+) + GDP(2-) + phosphoenolpyruvate  (intracellular)
   Genes: PYK2 [NDAI_0E03940] or CDC19 [NDAI_0H01150] or YNK1 [NDAI_0C00520]

3. 2'-Deoxyguanosine 5'-diphosphate:oxidized-thioredoxin 2'-oxidoreductase (MNXR55888_i), EC 1.17.4.1
   thioredoxin + GDP(2-) <-> thioredoxin disulfide + H2O + dGDP  (intracellular)
   Genes: RNR2 [NDAI_0C02780] or RNR4 [NDAI_0D01950] or RNR1 [NDAI_0E04890]

4. ATP:dGMP phosphotransferase (MNXR55214_i), EC 2.7.4.12, 2.7.4.8
   dGDP + ADP <-> ATP + dGMP(2-)  (intracellular)
   Genes: GUK1 [NDAI_0H01850]

5. ATP:dGDP phosphotransferase (MNXR55762_i), EC 2.7.4.6
   H(+) + ATP + dGDP <-> dGTP(3-) + ADP  (intracellular)
   Genes: YNK1 [NDAI_0C00520] or PYK2 [NDAI_0E03940] or CDC19 [NDAI_0H01150]

6. Deoxyguanosine 5'-triphosphate:DNA deoxynucleotidyltransferase (DNA-directed) (MNXR14583_i), EC 2.7.7.7
   diphosphate(3-) + DNA <-> dGTP(3-) + DNA  (intracellular)
   Genes: POL12 [NDAI_0A05370] or POL3 [NDAI_0B03180] or POL31 [NDAI_0C02800] or POL1 [NDAI_0F02670] or POL2 [NDAI_0F04140] or POL32 [NDAI_0G04780] or PRI1 [NDAI_0H01570] or DPB2 [NDAI_0J00310] or DPB4 [NDAI_0J01260] or PRI2 [NDAI_0K01750] or MIP1 [NDAI_0E03810] or REV3 [NDAI_0K01260]

7. dGTP:pyruvate 2-O-phosphotransferase (MNXR59293_i), EC 2.7.1.40
   pyruvate + dGTP(3-) <-> H(+) + dGDP + phosphoenolpyruvate  (intracellular)
   Genes: PYK2 [NDAI_0E03940] or CDC19 [NDAI_0H01150] or YNK1 [NDAI_0C00520]

8. dATP:pyruvate 2-O-phosphotransferase (MNXR59224_i), EC 2.7.1.40
   pyruvate + dATP <-> H(+) + dADP + phosphoenolpyruvate  (intracellular)
   Genes: PYK2 [NDAI_0E03940] or CDC19 [NDAI_0H01150] or YNK1 [NDAI_0C00520]

9. ATP:dADP phosphotransferase (MNXR55765_i), EC 2.7.4.6
   ATP + dADP <-> dATP + ADP  (intracellular)
   Genes: YNK1 [NDAI_0C00520] or PYK2 [NDAI_0E03940] or CDC19 [NDAI_0H01150]

10. Deoxyadenosine 5'-triphosphate:DNA deoxynucleotidyltransferase (DNA-directed) (MNXR14582_i), EC 2.7.7.7
   diphosphate(3-) + DNA <-> dATP + DNA  (intracellular)
   Genes: POL12 [NDAI_0A05370] or POL3 [NDAI_0B03180] or POL31 [NDAI_0C02800] or POL1 [NDAI_0F02670] or POL2 [NDAI_0F04140] or POL32 [NDAI_0G04780] or PRI1 [NDAI_0H01570] or DPB2 [NDAI_0J00310] or DPB4 [NDAI_0J01260] or PRI2 [NDAI_0K01750] or MIP1 [NDAI_0E03810] or REV3 [NDAI_0K01260]

11. 2'-Deoxyadenosine 5'-diphosphate:oxidized-thioredoxin 2'-oxidoreductase (MNXR55886_i), EC 1.17.4.1
   thioredoxin + ADP <-> thioredoxin disulfide + H2O + dADP  (intracellular)
   Genes: RNR2 [NDAI_0C02780] or RNR4 [NDAI_0D01950] or RNR1 [NDAI_0E04890]

12. ATP:dAMP phosphotransferase (MNXR55198_i), EC 2.7.4.11, 2.7.4.3
   dADP + ADP <-> ATP + dAMP  (intracellular)
   Genes: ADK2 [NDAI_0B02260] or ADK1 [NDAI_0C04950]

13. IMP:L-aspartate ligase (GDP-forming) (MNXR54990_i), EC 6.3.4.4
   H(+) + IMP(2-) + L-aspartate(1-) + GTP <-> 2 H(+) + GDP(2-) + N(6)-(1,2-dicarboxylatoethyl)-AMP(4-) + phosphate  (intracellular)
   Genes: ADE12 [NDAI_0F03730]

14. N6-(1,2-dicarboxyethyl)AMP AMP-lyase (fumarate-forming) (MNXR514_i), EC 4.3.2.2
   AMP + fumarate(2-) <-> N(6)-(1,2-dicarboxylatoethyl)-AMP(4-)  (intracellular)
   Genes: ADE13 [NDAI_0J01950]

15. ATP:GMP phosphotransferase (MNXR55568_i), EC 2.7.4.8
   H(+) + GMP(3-) + ATP <-> GDP(2-) + ADP  (intracellular)
   Genes: GUK1 [NDAI_0H01850]

16. ATP:GDP phosphotransferase (MNXR55757_i), EC 2.7.4.6, 2.7.4.8
   H(+) + GTP + ADP <-> ATP + GDP(2-)  (intracellular)
   Genes: YNK1 [NDAI_0C00520] or PYK2 [NDAI_0E03940] or CDC19 [NDAI_0H01150]

17. ATP:D-ribose-5-phosphate diphosphotransferase (MNXR55861_i), EC 2.7.6.1
   H(+) + AMP + 5-phosphoribosyl diphosphate <-> ATP + D-ribose 5-phosphate  (intracellular)
   Genes: PRS2 [NDAI_0A01660] or PRS1 [NDAI_0D04260] or PRS5 [NDAI_0G02930] or PRS3 [NDAI_0K01830]

18. D-Ribose 1,5-phosphomutase (MNXR55844_i), EC 5.4.2.2, 5.4.2.7
   alpha-D-ribose 1-phosphate(2-) <-> D-ribose 5-phosphate  (intracellular)
   Genes: PGM2 [NDAI_0H02350] or PRM15 [NDAI_0K00410]

19. ADP-ribose ribophosphohydrolase (MNXR54983_i), EC 3.6.1.-, 3.6.1.13, 3.6.1.21, 3.6.1.53
   H2O + ADP-D-ribose <-> 2 H(+) + AMP + D-ribose 5-phosphate  (intracellular)
   Genes: YSA1 [NDAI_0A07940]

20. 5-phosphoribosylamine:diphosphate phospho-alpha-D-ribosyltransferase (glutamate-amidating) (MNXR55597_i), EC 2.4.2.14
   H2O + L-glutamine zwitterion + 5-phosphoribosyl diphosphate <-> diphosphate(3-) + 5-phosphonato-D-ribosylaminium(1-) + L-glutamate  (intracellular)
   Genes: ADE4 [NDAI_0I02430]

21. Xanthosine-5'-phosphate:L-glutamine amido-ligase (AMP-forming) (MNXR32727_i), EC 6.3.4.1, 6.3.5.2
   H2O + 5'-xanthylate(2-) + ATP + L-glutamine zwitterion <-> 2 H(+) + diphosphate(3-) + GMP(3-) + AMP + L-glutamate  (intracellular)
   Genes: GUA1 [NDAI_0E00860]

22. 5'-Phosphoribosylformylglycinamide:L-glutamine amido-ligase (ADP-forming) (MNXR55855_i), EC 6.3.5.3
   H2O + ATP + L-glutamine zwitterion + N(2)-formyl-N(1)-(5-phospho-D-ribosyl)glycinamide(2-) <-> H(+) + 2-(Formamido)-N1-(5-prime-phosphoribosyl)acetamidine + ADP + L-glutamate + phosphate  (intracellular)
   Genes: ADE6 [NDAI_0D04180]

23. 2-(Formamido)-N1-(5-phosphoribosyl)acetamidine cyclo-ligase (ADP-forming) (MNXR55853_i), EC 6.3.3.1
   H(+) + ATP + 2-(Formamido)-N1-(5-prime-phosphoribosyl)acetamidine <-> H(+) + 5-amino-1-(5-phosphonato-D-ribosyl)imidazol-3-ium + ADP + phosphate  (intracellular)
   Genes: ADE57 [NDAI_0I03180]

24. 1-(5-phospho-D-ribosyl)-5-amino-4-imidazolecarboxylate carboxy-lyase (MNXR592_i), EC 4.1.1.21
   2 H(+) + 5-amino-1-(5-phosphonato-D-ribosyl)imidazole-4-carboxylate <-> CO(2) + 5-amino-1-(5-phosphonato-D-ribosyl)imidazol-3-ium  (intracellular)
   Genes: ADE2 [NDAI_0C01500]

25. (S)-ureidoglycolate amidohydrolase (decarboxylating) (MNXR5248_i), EC 3.5.3.19
   2 H(+) + H2O + (-)-ureidoglycolate <-> CO(2) + 2 NH4(+) + glyoxylate  (intracellular)
   Genes: DAL3 [NDAI_0F01000]

26. AMP aminohydrolase (MNXR714_i), EC 3.5.4.17, 3.5.4.6
   H(+) + AMP + H2O <-> IMP(2-) + NH4(+)  (intracellular)
   Genes: AMD1 [NDAI_0C00780]

27. IMP:NAD+ oxidoreductase (MNXR3100_i), EC 1.1.1.205
   H(+) + NADH(2-) + 5'-xanthylate(2-) <-> IMP(2-) + H2O + NAD(+)  (intracellular)
   Genes: IMD4 [NDAI_0D04740]

28. IMP 1,2-hydrolase (decyclizing) (MNXR3099_i), EC 2.1.2.3, 3.5.4.10
   IMP(2-) + H2O <-> 5-formamido-1-(5-phospho-D-ribosyl)imidazole-4-carboxamide(2-)  (intracellular)
   Genes: NDAI0E01880 [NDAI_0E01880] or ADE17 [NDAI_0H02740]

29. 10-Formyltetrahydrofolate:5'-phosphoribosyl-5-amino-4-imidazolecarboxamide formyltransferase (MNXR588_i), EC 2.1.2.3
   10-formyltetrahydrofolate(2-) + 5-amino-1-(5-phospho-D-ribosyl)imidazole-4-carboxamide(2-) <-> 5-formamido-1-(5-phospho-D-ribosyl)imidazole-4-carboxamide(2-) + (6S)-5,6,7,8-tetrahydrofolate  (intracellular)
   Genes: NDAI0E01880 [NDAI_0E01880] or ADE17 [NDAI_0H02740] or ADE8 [NDAI_0A04180] or MIS1 [NDAI_0A07650] or ADE3 [NDAI_0D02270]

30. 5-formaminoimidazole-4-carboxamide-1-beta-D-ribofuranosyl 5'-monophosphate synthetase (MNXR589_i), EC 6.3.4.-
   ATP + 5-amino-1-(5-phospho-D-ribosyl)imidazole-4-carboxamide(2-) + formate <-> 5-formamido-1-(5-phospho-D-ribosyl)imidazole-4-carboxamide(2-) + ADP + phosphate  (intracellular)
   Genes: NDAI0E01880 [NDAI_0E01880] or ADE17 [NDAI_0H02740]

31. 10-Formyltetrahydrofolate:5'-phosphoribosylglycinamide formyltransferase (MNXR2551_i), EC 2.1.2.2
   H(+) + N(2)-formyl-N(1)-(5-phospho-D-ribosyl)glycinamide(2-) + (6S)-5,6,7,8-tetrahydrofolate <-> 10-formyltetrahydrofolate(2-) + N(1)-(5-phospho-D-ribosyl)glycinamide(1-)  (intracellular)
   Genes: ADE8 [NDAI_0A04180] or MIS1 [NDAI_0A07650] or ADE3 [NDAI_0D02270] or NDAI0E01880 [NDAI_0E01880] or ADE17 [NDAI_0H02740]

32. 5-Phospho-D-ribosylamine:glycine ligase (ADP-forming) (MNXR4421_i), EC 6.3.4.13
   H(+) + N(1)-(5-phospho-D-ribosyl)glycinamide(1-) + ADP + phosphate <-> glycine + ATP + 5-phosphonato-D-ribosylaminium(1-)  (intracellular)
   Genes: ADE57 [NDAI_0I03180]

33. Deoxyadenosine aminohydrolase (MNXR1403_i), EC 3.5.4.17, 3.5.4.4
   H(+) + H2O + 2'-deoxyadenosine <-> NH4(+) + 2'-deoxyinosine  (intracellular)
   Genes: AAH1 [NDAI_0F03170]

34. Deoxyinosine:orthophosphate ribosyltransferase (MNXR4527_i), EC 2.4.2.1, 2.4.2.4
   hypoxanthine + 2-deoxy-alpha-D-ribose 1-phosphate(2-) <-> phosphate + 2'-deoxyinosine  (intracellular)
   Genes: PNP1 [NDAI_0D00640]

35. Adenosine aminohydrolase (MNXR466_i), EC 3.5.4.4
   H(+) + H2O + adenosine <-> NH4(+) + inosine  (intracellular)
   Genes: AAH1 [NDAI_0F03170]

36. inosine:phosphate alpha-D-ribosyltransferase (MNXR4526_i), EC 2.4.2.1, 2.4.2.15, 2.4.2.44
   hypoxanthine + alpha-D-ribose 1-phosphate(2-) <-> inosine + phosphate  (intracellular)
   Genes: PNP1 [NDAI_0D00640]

37. Xanthosine-5'-phosphate:ammonia ligase (AMP-forming) (MNXR2788_i), EC 6.3.4.1, 6.3.5.2
   2 H(+) + diphosphate(3-) + GMP(3-) + AMP <-> NH4(+) + 5'-xanthylate(2-) + ATP  (intracellular)
   Genes: GUA1 [NDAI_0E00860]

38. GMP:diphosphate 5-phospho-alpha-D-ribosyltransferase (MNXR55611_i), EC 2.4.2.22, 2.4.2.7, 2.4.2.8
   guanine + 5-phosphoribosyl diphosphate <-> diphosphate(3-) + GMP(3-)  (intracellular)
   Genes: APT1 [NDAI_0C00900]

39. ATP:polynucleotide adenylyltransferase (MNXR59150_i), EC 2.7.7.19, 2.7.7.48, 2.7.7.6
   ATP + A 3'-phosphopolynucleotide <-> diphosphate(3-) + A 3'-phosphopolynucleotide  (intracellular)
   Genes: RPB4 [NDAI_0A01080] or RPO21 [NDAI_0A02130] or RPA12 [NDAI_0A03990] or RPB7 [NDAI_0A04230] or RPC40 [NDAI_0A04770] or RPC11 [NDAI_0A05630] or RPB5 [NDAI_0A06960] or RPC37 [NDAI_0B05100] or RPB2 [NDAI_0C01250] or RPO31 [NDAI_0C01620] or RPB11 [NDAI_0C02670] or RPC25 [NDAI_0C03770] or RPB8 [NDAI_0E01380] or RPB10 [NDAI_0E01530] or RET1 [NDAI_0E01550] or RPC19 [NDAI_0F02750] or RPC31 [NDAI_0F03050] or RPA49 [NDAI_0F03990] or RPB3 [NDAI_0G02000] or RPA135 [NDAI_0G03600] or RPC34 [NDAI_0G05030] or RPA190 [NDAI_0H01200] or RPC10 [NDAI_0H03680] or RPB9 [NDAI_0I01090] or RPC82 [NDAI_0J00120] or RPO26 [NDAI_0J00150]

40. GTP:RNA guanylyltransferase (DNA-directed) (MNXR59156_i), EC 2.7.7.48, 2.7.7.6
   A 3'-phosphopolynucleotide + GTP <-> diphosphate(3-) + A 3'-phosphopolynucleotide  (intracellular)
   Genes: RPB4 [NDAI_0A01080] or RPO21 [NDAI_0A02130] or RPA12 [NDAI_0A03990] or RPB7 [NDAI_0A04230] or RPC40 [NDAI_0A04770] or RPC11 [NDAI_0A05630] or RPB5 [NDAI_0A06960] or RPC37 [NDAI_0B05100] or RPB2 [NDAI_0C01250] or RPO31 [NDAI_0C01620] or RPB11 [NDAI_0C02670] or RPC25 [NDAI_0C03770] or RPB8 [NDAI_0E01380] or RPB10 [NDAI_0E01530] or RET1 [NDAI_0E01550] or RPC19 [NDAI_0F02750] or RPC31 [NDAI_0F03050] or RPA49 [NDAI_0F03990] or RPB3 [NDAI_0G02000] or RPA135 [NDAI_0G03600] or RPC34 [NDAI_0G05030] or RPA190 [NDAI_0H01200] or RPC10 [NDAI_0H03680] or RPB9 [NDAI_0I01090] or RPC82 [NDAI_0J00120] or RPO26 [NDAI_0J00150]

41. AMP:diphosphate phospho-D-ribosyltransferase (MNXR54984_i), EC 2.4.2.7, 2.4.2.8
   adenine + 5-phosphoribosyl diphosphate <-> diphosphate(3-) + AMP  (intracellular)
   Genes: APT1 [NDAI_0C00900]

42. ATP:sulfate adenylyltransferase (MNXR4764_i), EC 2.7.7.4
   H(+) + ATP + sulfate <-> diphosphate(3-) + adenosine 5'-phosphosulfate  (intracellular)
   Genes: MET3 [NDAI_0C03020]

43. APS:ATP adenylyltransferase (MNXR14853_i), EC 2.7.7.53
   P(1),P(4)-bis(5'-adenosyl) tetraphosphate(4-) + sulfate <-> adenosine 5'-phosphosulfate + ATP  (intracellular)
   Genes: APA2 [NDAI_0F04610]

44. ATP:adenylylsulfate 3'-phosphotransferase (MNXR513_i), EC 2.7.1.25
   H(+) + 3'-phosphoadenosine-5'-phosphosulfate + ADP <-> adenosine 5'-phosphosulfate + ATP  (intracellular)
   Genes: MET14 [NDAI_0K02040] or MET22 [NDAI_0G02860]

45. 1-(5'-Phosphoribosyl)-5-amino-4-imidazolecarboxamide:pyrophosphate phosphoribosyltransferase (MNXR54985_i), EC 2.4.2.7
   5-phosphoribosyl diphosphate + 5-amino-4-imidazolecarboxyamide <-> diphosphate(3-) + 5-amino-1-(5-phospho-D-ribosyl)imidazole-4-carboxamide(2-)  (intracellular)
   Genes: APT1 [NDAI_0C00900]

46. 1-(5'-Phosphoribosyl)-5-amino-4-(N-succinocarboxamide)-imidazole AMP-lyase (MNXR515_i), EC 4.3.2.2
   (2S)-2-[5-amino-1-(5-O-phosphonato-beta-D-ribosyl)imidazole-4-carboxamido]succinate <-> 5-amino-1-(5-phospho-D-ribosyl)imidazole-4-carboxamide(2-) + fumarate(2-)  (intracellular)
   Genes: ADE13 [NDAI_0J01950]

47. 1-(5-Phosphoribosyl)-5-amino-4-carboxyimidazole:L-aspartate ligase (ADP-forming) (MNXR4425_i), EC 6.3.2.6
   H(+) + (2S)-2-[5-amino-1-(5-O-phosphonato-beta-D-ribosyl)imidazole-4-carboxamido]succinate + ADP + phosphate <-> ATP + L-aspartate(1-) + 5-amino-1-(5-phosphonato-D-ribosyl)imidazole-4-carboxylate  (intracellular)
   Genes: ADE1 [NDAI_0A06450]

48. ATP:ADP phosphatransferase (MNXR883_i), EC 2.4.2.12, 2.7.4.6, 3.6.4.10
   ATP + ADP <-> ATP + ADP  (intracellular)
   Genes: YNK1 [NDAI_0C00520] or PYK2 [NDAI_0E03940] or CDC19 [NDAI_0H01150]

49. ATP:AMP phosphotransferase (MNXR479_i), EC 2.7.4.3
   AMP + ATP <-> 2 ADP  (intracellular)
   Genes: ADK2 [NDAI_0B02260] or ADK1 [NDAI_0C04950]

50. ATP:adenosine 5'-phosphotransferase (MNXR486_i), EC 2.7.1.20, 2.7.1.74
   H(+) + AMP + ADP <-> adenosine + ATP  (intracellular)
   Genes: ADO1 [NDAI_0D00320]

51. Adenosine:phosphate alpha-D-ribosyltransferase (MNXR4522_i), EC 2.4.2.1, 2.4.2.28
   adenosine + phosphate <-> adenine + alpha-D-ribose 1-phosphate(2-)  (intracellular)
   Genes: PNP1 [NDAI_0D00640]

52. Deoxyadenosine:orthophosphate ribosyltransferase (MNXR4523_i), EC 2.4.2.1, 2.4.2.4
   adenine + 2-deoxy-alpha-D-ribose 1-phosphate(2-) <-> 2'-deoxyadenosine + phosphate  (intracellular)
   Genes: PNP1 [NDAI_0D00640]

53. Adenosine ribohydrolase (MNXR56080_i), EC 3.2.2.1, 3.2.2.7, 3.2.2.8
   H2O + adenosine <-> adenine + beta-D-ribose  (intracellular)
   Genes: PNP1 [NDAI_0D00640]

54. Xanthosine:orthophosphate ribosyltransferase (MNXR4528_i), EC 2.4.2.-, 2.4.2.1
   9H-xanthine + alpha-D-ribose 1-phosphate(2-) <-> xanthosine + phosphate  (intracellular)
   Genes: PNP1 [NDAI_0D00640]

55. guanosine:phosphate alpha-D-ribosyltransferase (MNXR4524_i), EC 2.4.2.1, 2.4.2.15
   guanine + alpha-D-ribose 1-phosphate(2-) <-> guanosine + phosphate  (intracellular)
   Genes: PNP1 [NDAI_0D00640]

56. Adenosine 5'-monophosphate phosphohydrolase (MNXR3880_i), EC 3.1.3.1, 3.1.3.2, 3.1.3.31, 3.1.3.5, 3.1.3.6, 3.6.1.11, 3.6.1.5, 3.6.1.9
   adenosine + phosphate <-> AMP + H2O  (intracellular)
   Genes: ADO1 [NDAI_0D00320]

57. ATP:IDP phosphotransferase (MNXR55766_i), EC 2.7.4.6
   H(+) + ATP + IDP <-> ITP(3-) + ADP  (intracellular)
   Genes: YNK1 [NDAI_0C00520]

58. Deoxyguanosine:orthophosphate ribosyltransferase (MNXR4525_i), EC 2.4.2.1, 2.4.2.4
   guanine + 2-deoxy-alpha-D-ribose 1-phosphate(2-) <-> 2'-deoxyguanosine + phosphate  (intracellular)
   Genes: PNP1 [NDAI_0D00640]

59. Allantoin amidohydrolase (MNXR55024_i), EC 3.5.2.5
   H2O + Allantoin <-> H(+) + allantoate  (intracellular)
   Genes: DAL1 [NDAI_0F00970]

60. Allantoate amidinohydrolase (MNXR665_i), EC 3.5.3.4
   H2O + allantoate <-> urea + (-)-ureidoglycolate  (intracellular)
   Genes: DAL2 [NDAI_0F00950]

61. guanosine 3'-diphosphate 5'-triphosphate 5'-phosphohydrolase (MNXR55609_i), EC 3.6.1.11, 3.6.1.40
   2 H(+) + guanosine 3',5'-bis(diphosphate) + phosphate <-> H(+) + guanosine 3'-diphosphate 5'-triphosphate + H2O  (intracellular)
   Genes: PPX1 [NDAI_0D03370]

62. ATP:dIDP phosphotransferase (MNXR55758_i), EC 2.7.4.6
   dIDP + ATP <-> dITP + ADP  (intracellular)
   Genes: YNK1 [NDAI_0C00520]

63. ADP:ATP adenylyltransferase (MNXR886_i), EC 2.7.7.53
   H(+) + ATP + ADP <-> P(1),P(4)-bis(5'-adenosyl) tetraphosphate(4-) + phosphate  (intracellular)
   Genes: APA2 [NDAI_0F04610]

64. P1,P3-bis(5'-adenosyl)-triphosphate adenylohydrolase (MNXR7026_i), EC 3.6.1.29
   H2O + P(1),P(3)-bis(5'-adenosyl) triphosphate(4-) <-> 2 H(+) + AMP + ADP  (intracellular)
   Genes: HNT2 [NDAI_0C04190]

Genes: PYK2, CDC19, YNK1, PRS2, PRS1, PRS5, PRS3, PGM2, PRM15, RNR2, RNR4, RNR1, ADE4, ADE57, ADE8, MIS1, ADE3, NDAI0E01880, ADE17, ADE13, ADE1, ADE2, RPB4, RPO21, RPA12, RPB7, RPC40, RPC11, RPB5, RPC37, RPB2, RPO31, RPB11, RPC25, RPB8, RPB10, RET1, RPC19, RPC31, RPA49, RPB3, RPA135, RPC34, RPA190, RPC10, RPB9, RPC82, RPO26, POL12, POL3, POL31, POL1, POL2, POL32, PRI1, DPB2, DPB4, PRI2, MIP1, REV3, ADK2, ADK1, ADE12, AMD1, ADO1, APT1, AAH1, PNP1, IMD4, GUA1, GUK1, DAL2, DAL1, APA2, DAL3, PPX1, MET3, MET14, MET22, ADE6, YSA1, HNT2